Pathway: Homologous recombination - Pseudovibrio brasiliensis
KEGG pathway pbri03440
Organism: Pseudovibrio brasiliensis (Prokaryotes > Bacteria > Alphaproteobacteria > Pseudovibrio)
The steps and any description are KEGG's general ones. This genome's genes are matched to them by orthology.
Only part of this genome's gene assignments is listed here.
Class: Genetic Information Processing > Replication and repair

Homologous recombination (HR) is essential for the accurate repair of DNA double-strand breaks (DSBs), potentially lethal lesions. HR takes place in the late S-G2 phase of the cell cycle and involves the generation of a single-stranded region of DNA, followed by strand invasion, formation of a Holliday junction, DNA synthesis using the intact strand as a template, branch migration and resolution. It is investigated that RecA/Rad51 family proteins play a central role. The breast cancer susceptibility protein Brca2 and the RecQ helicase BLM (Bloom syndrome mutated) are tumor suppressors that maintain genome integrity, at least in part, through HR.

Genes:
recA (KGB56_15210): recombination protein RecA [K03553]
recG (KGB56_11440): ATP-dependent DNA helicase RecG [K03655; EC 5.6.2.4]
